Organism: Capsicum annuum
Source: CannuumCyc enzyme list, placed on PMN pathways by enzyme name (computationally predicted pathway/genome database)

Reaction steps:
1. ATP + 4-amino-2-methyl-5-pyrimidinemethanol => H+ + ADP + 4-amino-2-methyl-5-(phosphooxymethyl)pyrimidine (EC 2.7.1.49)
   enzyme: hydroxymethylpyrimidine kinase, encoded by CA08g14410
2. 4-amino-2-methyl-5-(phosphooxymethyl)pyrimidine + ATP => 4-amino-2-methyl-5-(diphosphooxymethyl)pyrimidine + ADP (EC 2.7.4.7)
   enzyme: phosphomethylpyrimidine kinase, encoded by CA08g14410

Genes (1): CA08g14410

Pathway name: hydroxymethylpyrimidine salvage

Identifier: PWY-6910
Synonyms: HMP salvage
Pathway class: Thiamine Diphosphate Salvage
Linked pathways: 4-amino-2-methyl-5-(diphosphooxymethyl)pyrimidine -> hydroxymethylpyrimidine salvage -> 4-amino-2-methyl-5-diphosphomethylpyrimidine biosynthesis
Evidence in the reference record: experimental

Summary (from the reference record of this pathway):
General Background Thiamin diphosphate, also known as vitamin B1, is known to play a fundamental role in energy metabolism. It is an essential cofactor for a variety of enzymes such as transketolase, pyruvate dehydrogenase, pyruvate decarboxylase, and α-ketoglutarate dehydrogenase [PMID 15326535]. Its discovery followed from the original early research on the anti-beriberi factor found in rice bran. Beriberi, a neurological disease, was particularly prevalent in Asia, where the refining of rice resulted in the removal of the thiamin-containing husk. Thiamin is synthesized de novo by microorganisms, plants and some lower eukaryotes (e.g. Plasmodium), but not by higher eukaryotes, which must obtain it through their diet. About This Pathway Since the de novo biosynthesis of thiamin diphosphate is a very complex process, many organisms possess various salvage pathways thart enable them to rescue thiamin fragments obtained from the environment. This pathway describes the salvage of hydroxymethylpyrimidine (HMP), a degradation product of thiamin that can be generated by thiaminase enzymes. The salvaged HMP is phosphorylated to form 4-amino-2-methyl-5-diphosphomethylpyrimidine, which is incorporated into the de novo thiamin biosynthetic pathway [PMID 18054064]. In most cases the salvage reaction is catalyzed by the biosynthetic enzyme that catalyzes the following reaction, which is part of the de novo pathway.
